Tpd52l2
Organism: Mus musculus (translated from human by orthology)
Evidence: text mining, prediction, high-throughput screens or automatic expansion of pathway diagrams; not curated as such by hand
Identifier: Q9CYZ2
Protein name: Tumor protein D54

Text-mined or predicted regulation:
1. Phosphorylation at Ser96 by Egf [BEL-Large-Corpus; PMID 17081983]